4-aminobutanoate degradation in Quiscalus mexicanus

Class: Amino-acid degradation. Proteins placed by automatic annotation (unreviewed entries).

Member: succinate-semialdehyde dehydrogenase (NAD(+)) (EC 1.2.1.24); succinate-semialdehyde dehydrogenase [NAD(P)(+)] (EC 1.2.1.16). Genes: Aldh5a1 (QUIMEX_R07908, A0A7L2F8W2)
  succinate semialdehyde + NAD(+) + H2O = succinate + NADH + 2 H(+) [RHEA:13217]
